AGORA2 Vibrio campbellii ATCC BAA 1116: Urea cycle
Organism: Vibrio campbellii ATCC BAA 1116
6 reactions and 8 genes.

- Acetyl-CoA + L-glutamate → N-acetyl-L-glutamate(2-) + Coenzyme A + proton in the cytosol. N-acetylglutamate synthase (EC 2.3.1.1), encoded by Vibrio_campbellii_ATCC_BAA_1116__.RAST.CDS.2537 or Vibrio_campbellii_ATCC_BAA_1116__.RAST.CDS.4796 or Vibrio_campbellii_ATCC_BAA_1116__.RAST.CDS.2957.
- N(2)-acetyl-L-ornithine + Water ⇌ Acetate + Ornithine in the cytosol. Acetylornithine deacetylase, reversible (EC 3.5.1.14, 3.5.1.16), encoded by Vibrio_campbellii_ATCC_BAA_1116__.RAST.CDS.5460 or Vibrio_campbellii_ATCC_BAA_1116__.RAST.CDS.2533.
- Carbamoyl phosphate + Ornithine ⇌ L-citrulline + proton + hydrogenphosphate in the cytosol. ornithine carbamoyltransferase (EC 2.1.3.3), encoded by Vibrio_campbellii_ATCC_BAA_1116__.RAST.CDS.2646.
- proton + Ornithine → Carbon dioxide + Putrescine in the cytosol. Ornithine Decarboxylase (EC 4.1.1.17), encoded by Vibrio_campbellii_ATCC_BAA_1116__.RAST.CDS.5491.
- 2-acetamido-5-oxopentanoate + Nicotinamide adenine dinucleotide phosphate + hydrogenphosphate ⇌ N-acetyl-L-gamma-glutamyl phosphate(3-) + proton + Nicotinamide adenine dinucleotide phosphate - reduced in the cytosol. N-acetyl-g-glutamyl-phosphate reductase (EC 1.2.1.38), encoded by Vibrio_campbellii_ATCC_BAA_1116__.RAST.CDS.2534.
- L-Glutamate 5-semialdehyde → 1-Pyrroline-5-carboxylate + Water + proton in the cytosol. L-Glutamate 5-Semialdehyde Dehydratase (Spontaneous), no gene assigned.